# Pentose and glucuronate interconversions - Aricia agestis (brown argus)
KEGG pathway aage00040
Organism: Aricia agestis (brown argus) (Eukaryotes > Animals > Insects > Lepidoptera)
Derived from the reference map by orthology, which does not show that the pathway is active here.
Class: Metabolism > Carbohydrate metabolism

## Glucuronate pathway (uronate pathway) (module M00014, complete in this genome)
(1) UDP-glucose <=> UDP-glucuronate. UDP-glucose + H2O + 2 NAD+ <=> UDP-glucuronate + 2 NADH + 2 H+ (R00286, EC 1.1.1.22). Catalysed by UDPglucose 6-dehydrogenase: sgl (121725738).
(2) UDP-glucuronate <=> beta-D-Glucuronoside. UDP-glucuronate + ROH <=> UDP + beta-D-Glucuronoside (R01383, EC 2.4.1.17). Catalysed by glucuronosyltransferase: 121725485, 121725486, 121725491, 121725552, 121725707, 121725708, 121725709, UGT47A1 (121725977), Ugt2 (121726567), 121727781, 121727877, 121728087, 121728091, 121728092, 121728093, 121728109, 121728112, 121728201, 121728474, 121728475, 121728994, 121731564, UGT39C1 (121733212), 121733306, UGT44A1 (121734597), 121734600, 121734601, 121735037, 121735038, 121736012, 121736193, 121736195, 121736611, 121736887, 121738533, 121739544, 121739704, 121739882, 121740372, 121740373, 121740375, 121740376, 121740378.
(3) beta-D-Glucuronoside => D-Glucuronate. H2O + beta-D-Glucuronoside <=> D-Glucuronate + Alcohol (R01478, EC 3.2.1.31). Catalysed by beta-glucuronidase: 121733216.
(4) D-Glucuronate <=> L-Gulonate. L-Gulonate + NADP+ <=> D-Glucuronate + NADPH + H+ (R01481, EC 1.1.1.2). Catalysed by alcohol dehydrogenase (NADP+): 121725988.
(5) L-Gulonate <=> 3-Dehydro-L-gulonate. L-Gulonate + NAD+ <=> 3-Dehydro-L-gulonate + NADH + H+ (R02640, EC 1.1.1.45). Catalysed by L-gulonate 3-dehydrogenase: Had1 (121731379).
(6) 3-Dehydro-L-gulonate <=> L-Xylulose. Reaction R01905. No gene is listed for this step.
(7) L-Xylulose <=> Xylitol. Xylitol + NADP+ <=> L-Xylulose + NADPH + H+ (R01904, EC 1.1.1.10). Catalysed by L-xylulose reductase: 121732808.
(8) Xylitol <=> D-Xylulose. Xylitol + NAD+ <=> D-Xylulose + NADH + H+ (R01896, EC 1.1.1.14). Catalysed by L-iditol 2-dehydrogenase: 121734114, 121734188.
(9) D-Xylulose <=> D-Xylulose 5-phosphate. ATP + D-Xylulose <=> ADP + D-Xylulose 5-phosphate (R01639, EC 2.7.1.17). Catalysed by xylulokinase: 121740296.

## Further reactions
D-Glucose 1-phosphate => UDP-glucose. UTP + D-Glucose 1-phosphate <=> Diphosphate + UDP-glucose (R00289, EC 2.7.7.9). Catalysed by UTP--glucose-1-phosphate uridylyltransferase: UGP (121736129).
Xylitol <=> D-Xylose. Xylitol + NADP+ <=> D-Xylose + NADPH + H+ (R01431, EC 1.1.1.21). Catalysed by aldehyde reductase: 121725751, 121725752, 121725754.
D-Xylose => D-Xylonolactone. D-Xylose + NADP+ <=> D-Xylonolactone + NADPH + H+ (R01430, EC 1.1.1.179). Catalysed by dihydrodiol dehydrogenase / D-xylose 1-dehydrogenase (NADP): 121730491, 121730536.
D-Xylose <=> D-Xylulose (R01432, EC 5.3.1.5). Catalysed by xylose isomerase: 121739418.
D-Ribulose 5-phosphate <=> D-Xylulose 5-phosphate (R01529, EC 5.1.3.1). Catalysed by ribulose-phosphate 3-epimerase: Rpe (121727166).
D-Ribulose <=> D-Ribulose 5-phosphate. ATP + D-Ribulose <=> ADP + D-Ribulose 5-phosphate (R01526, EC 2.7.1.47). Catalysed by D-ribulokinase: 121732060.
L-Arabitol <=> L-Arabinose. L-Arabitol + NAD+ <=> L-Arabinose + NADH + H+ (R01758, EC 1.1.1.21). Catalysed by aldehyde reductase: 121725751, 121725752, 121725754.
L-Arabitol <=> L-Arabinose. L-Arabitol + NADP+ <=> L-Arabinose + NADPH + H+ (R01759, EC 1.1.1.21). Catalysed by aldehyde reductase: 121725751, 121725752, 121725754.
D-Arabitol <=> D-Xylulose. D-Arabitol + NADP+ <=> D-Xylulose + NADPH + H+ (R07143, EC 1.1.1.287). Catalysed by D-arabinitol dehydrogenase (NADP+): 121727026.
D-Arabitol <=> D-Ribulose. D-Arabitol + NADP+ <=> D-Ribulose + NADPH + H+ (R07144, EC 1.1.1.287). Catalysed by D-arabinitol dehydrogenase (NADP+): 121727026.

## Compounds on the reference map, across all species
Pyruvate; 2-Oxoglutarate; UDP-glucose; D-Glucose 1-phosphate; Glycerone phosphate; Glycerol; UDP-glucuronate; D-Xylose; D-Glucuronate; D-Ribulose 5-phosphate; 2-Dehydro-3-deoxy-D-gluconate; D-Arabinose; D-Xylulose 5-phosphate; L-Arabinose; Glycolaldehyde; D-Ribulose; D-Xylulose; L-Xylulose; D-Galacturonate; Xylitol; 2,5-Dioxopentanoate; Pectate; Ribitol; D-Lyxose; D-Xylonate; L-Ribulose; D-Mannonate; L-Arabitol; D-Tagaturonate; 3-Dehydro-L-gulonate; Pectin; CDP-ribitol; L-Gulonate; D-Altronate; D-Fructuronate; D-Ribitol 5-phosphate; L-Ribulose 5-phosphate; L-Lyxose; D-Arabitol; D-Xylonolactone; Digalacturonate; L-Glyceraldehyde; D-Xylono-1,4-lactone; beta-D-Glucuronoside; L-Xylulose 5-phosphate; 2-Dehydro-3-deoxy-D-xylonate; 5-Dehydro-4-deoxy-D-glucuronate; (4S)-4,6-Dihydroxy-2,5-dioxohexanoate; (4R,5S)-4,5,6-Trihydroxy-2,3-dioxohexanoate; D-Glucuronate 1-phosphate; L-Xylonate; L-Lyxonate; 4-(4-Deoxy-alpha-D-gluc-4-enuronosyl)-D-galacturonate; L-Xylulose 1-phosphate; 3-Dehydro-L-gulonate 6-phosphate; L-Galactonate; 2-Dehydro-3-deoxy-L-galactonate; 3,6-Anhydro-alpha-L-galactopyranose; 3,6-Anhydro-L-galactonate; D-Ribulose 1-phosphate; 4-Deoxy-L-threo-hex-4-enopyranuronate

## Modules complete in this genome
Glucuronate pathway (uronate pathway) (M00014)

## Related pathways
Glycolysis / Gluconeogenesis; Citrate cycle (TCA cycle); Pentose phosphate pathway; Galactose metabolism; Ascorbate and aldarate metabolism; Amino sugar and nucleotide sugar metabolism; Glycerolipid metabolism; Inositol phosphate metabolism; Riboflavin metabolism
